One subsystem of Hypericibacter-adhaerens (paromita98/RECONSTRUCTION-OF-GENOME-SCALE-METABOLIC-MODEL), a genome-scale metabolic model of Hypericibacter adhaerens: 3 reactions and 26 genes.

reaction | equation | compartment | EC | gene rule | PMID
3-aminopropanal:NAD+ oxidoreductase | 2 H+ + NADH + beta-Alanine ⇌ H2O + NAD + 3-Aminopropanal | cytosol | 1.2.1.5 | NZ_CP042582_1_1089426_1090826 or NZ_CP042582_1_1453657_1452206 or NZ_CP042582_1_1991479_1992948 or NZ_CP042582_1_2425901_2427379 or NZ_CP042582_1_2951513_2950020 or NZ_CP042582_1_2965602_2967047 or NZ_CP042582_1_3060313_3058838 or NZ_CP042582_1_3361473_3360076 or NZ_CP042582_1_4032050_4030602 or NZ_CP042582_1_4076537_4075089 or NZ_CP042582_1_5062101_5063570 or NZ_CP042582_1_5118402_5119871 or NZ_CP042582_1_5355824_5357293 or NZ_CP042582_1_714560_713142 or NZ_CP042582_1_716219_714801 or NZ_CP042582_1_722167_720719 or NZ_CP042582_1_957101_958552 | -
4-aminobutanal:NAD+ 1-oxidoreductase | H2O + NAD + 4-Aminobutanal → 2 H+ + NADH + GABA | cytosol | 1.2.1.3, 1.1.1.70 | NZ_CP042582_1_1089426_1090826 or NZ_CP042582_1_1453657_1452206 or NZ_CP042582_1_1991488_1992942 or NZ_CP042582_1_2425901_2427379 or NZ_CP042582_1_2951513_2950020 or NZ_CP042582_1_2965602_2967047 or NZ_CP042582_1_3060313_3058838 or NZ_CP042582_1_3361467_3360052 or NZ_CP042582_1_4032050_4030602 or NZ_CP042582_1_4076537_4075089 or NZ_CP042582_1_5062143_5063585 or NZ_CP042582_1_5118402_5119871 or NZ_CP042582_1_5355824_5357293 or NZ_CP042582_1_714560_713142 or NZ_CP042582_1_716219_714801 or NZ_CP042582_1_722173_720722 or NZ_CP042582_1_957143_958567 | -
1-pyrroline dehydrogenase | 2 H2O + NAD + 1-Pyrroline → 2 H+ + NADH + GABA | cytosol | 1.2.1.19, 1.5.1.35 | NZ_CP042582_1_1089414_1090823 or NZ_CP042582_1_1991488_1992942 or NZ_CP042582_1_2425901_2427379 or NZ_CP042582_1_2951513_2950020 or NZ_CP042582_1_2965782_2967065 or NZ_CP042582_1_3361461_3360064 or NZ_CP042582_1_4076537_4075089 or NZ_CP042582_1_5062143_5063585 or NZ_CP042582_1_5118414_5119880 or NZ_CP042582_1_5355824_5357293 or NZ_CP042582_1_722173_720722 or NZ_CP042582_1_957143_958567 | -

Genes: NZ_CP042582_1_1089426_1090826, NZ_CP042582_1_1453657_1452206, NZ_CP042582_1_1991479_1992948, NZ_CP042582_1_2425901_2427379, NZ_CP042582_1_2951513_2950020, NZ_CP042582_1_2965602_2967047, NZ_CP042582_1_3060313_3058838, NZ_CP042582_1_3361473_3360076, NZ_CP042582_1_4032050_4030602, NZ_CP042582_1_4076537_4075089, NZ_CP042582_1_5062101_5063570, NZ_CP042582_1_5118402_5119871, NZ_CP042582_1_5355824_5357293, NZ_CP042582_1_714560_713142, NZ_CP042582_1_716219_714801, NZ_CP042582_1_722167_720719, NZ_CP042582_1_957101_958552, NZ_CP042582_1_1991488_1992942, NZ_CP042582_1_3361467_3360052, NZ_CP042582_1_5062143_5063585, NZ_CP042582_1_722173_720722, NZ_CP042582_1_957143_958567, NZ_CP042582_1_1089414_1090823, NZ_CP042582_1_2965782_2967065, NZ_CP042582_1_3361461_3360064, NZ_CP042582_1_5118414_5119880

Subsystem: putrescine degradation V